Cargo trafficking to the periciliary membrane

Organism: Rattus norvegicus
Source: Reactome R-RNO-5620920; GO: cilium assembly (GO:0060271)

Inferred computationally, by protein orthology, from the curated human pathway; names of forms and residue numbers follow that pathway's proteins.

Parent pathway: Assembly of the 9+0 primary cilium
Child pathways:
- Trafficking of myristoylated proteins to the cilium
- BBSome-mediated cargo-targeting to cilium
- VxPx cargo-targeting to cilium
- ARL13B-mediated ciliary trafficking of INPP5E

PMID: 17574030, 20603001, 22085962, 20530210, 20145001, 23567335, 19081074, 23150559, 22139371, 9362062, 20399632, 11684707, 12169685, 22326026, 22389062, 20038682, 11384985, 15998802, 15314642

Steps:

1. ATAT acetylates microtubules
Ac-CoA + Microtubule → CoA-SH + acetylated microtubule
Takes place in: cytosol
Catalysed by: ATAT (Atat1), L-lysine N6-acetyltransferase activity, acting on acetyl phosphate as donor (EC 2.3.1.32)
Where:
  Ac-CoA = acetyl-CoA(4-)
  Microtubule = complex of 13 Microtubule protofilament
  CoA-SH = coenzyme A(4-)
  acetylated microtubule = complex of 13 acetylated microtubule protofilament
PMID: 17084703, 20603001, 9427680, 19823565, 21068373, 19081074, 20829795, 24097348, 23071318, 24906155

Genes (sub-pathways included) (50): Arf4, Arl13b, Arl3, Arl6, Asap1, Atat1, B2RZ48, Bbip1, Bbs10, Bbs12, Bbs2, Bbs4, Bbs7, Bbs9, Cct2, Cct3, Cct4, Cct5, Cct8, Cnga2, Cnga4, Cngb1, D4A4U2, D4A5F1, Exoc1, Exoc2, Exoc3, Exoc4, Exoc5, Exoc6, Exoc7, Exoc8, Gbf1, Inpp5e, Lztfl1, Mchr1, Nphp3, Pde6d, Pkd1, Q5XI30, Rab11a, Rab3ip, Rab8a, Rho, Rp2, Smo, Sstr3, Tcp1, Ttc8, Unc119b